EMBL GEMs Burkholderia gladioli ATCC 10248: Glycine, serine, alanine, and threonine metabolism
Organism: Burkholderia gladioli ATCC 10248
4 reactions and 6 genes.
The model file names no subsystems; reactions are grouped by the subsystem or pathway that their identifiers have in BiGG, VMH, KEGG or MetaCyc, so a group may be only a fragment of its pathway.

reaction | equation | compartment | EC | gene rule | PMID
Glycine C acetyltransferase  irreversible | L-2-Amino-3-oxobutanoate + CoA → Acetyl-CoA + Glycine | cytosol | 2.3.1.37 | JKG63_RS32430 | -
HSDx | L-Homoserine + NAD+ ⇌ L-Aspartate 4-semialdehyde + H+ + NADH | cytosol | 1.1.1.3 | WP_036051284.1 | -
L-allo-Threonine Aldolase | L-Allo-threonine → Acetaldehyde + Glycine | cytosol | 4.1.2.5 | WP_036048089.1 or WP_036055262.1 or WP_036055910.1 or WP_063769145.1 | -
Threonine aldolase | L-Threonine → Acetaldehyde + Glycine | cytosol | 4.1.2.5 | WP_036048089.1 or WP_036055262.1 or WP_036055910.1 or WP_063769145.1 | -